One subsystem of AGORA2 Catonella morbi ATCC 51271, a genome-scale metabolic model of Catonella morbi ATCC 51271, version 2.01: 14 reactions and 8 genes.

1. 1-deoxy-D-xylulose 5-phosphate synthase, EC 4.1.3.37
   Glyceraldehyde 3-phosphate + H+ + Pyruvate => CO2 + 1-deoxy-D-xylulose 5-phosphate  (cytosol)
   Genes: GCWU000282_RS03980
   MetaNetX MNXR55306

2. 1-deoxy-D-xylulose reductoisomerase, reversible, EC 1.1.1.267
   1-deoxy-D-xylulose 5-phosphate + H+ + NADPH <=> 2-C-methyl-D-erythritol 4-phosphate + NADP+  (cytosol)
   Genes: GCWU000282_RS01335
   MetaNetX MNXR1818

3. 2-C-methyl-D-erythritol 4-phosphate cytidylyltransferase, EC 2.7.7.60
   2-C-methyl-D-erythritol 4-phosphate + CTP + H+ => 4-(cytidine 5-diphospho)-2-C-methyl-D-erythritol + Diphosphate  (cytosol)
   Genes: GCWU000282_RS00350
   MetaNetX MNXR69431

4. 4-(cytidine 5-diphospho)-2-C-methyl-D-erythritol kinase, EC 2.7.1.148
   4-(cytidine 5-diphospho)-2-C-methyl-D-erythritol + ATP => 2-phospho-4-(cytidine 5-diphospho)-2-C-methyl-D-erythritol + ADP + H+  (cytosol)
   Genes: GCWU000282_RS09155
   MetaNetX MNXR1102

5. 2-C-methyl-D-erythritol 2,4-cyclodiphosphate synthase, EC 4.6.1.12
   2-phospho-4-(cytidine 5-diphospho)-2-C-methyl-D-erythritol => 2-C-methyl-D-erythritol 2,4-cyclodiphosphate + CMP  (cytosol)
   Genes: GCWU000282_RS04970
   MetaNetX MNXR3474

6. 2C-methyl-D-erythritol 2,4 cyclodiphosphate dehydratase, EC 1.17.7.1
   2-C-methyl-D-erythritol 2,4-cyclodiphosphate + NADH => 1-hydroxy-2-methyl-2-(E)-butenyl 4-diphosphate + H2O + NAD+  (cytosol)
   Genes: GCWU000282_RS01325
   MetaNetX MNXR55700

7. 1-hydroxy-2-methyl-2-(E)-butenyl 4-diphosphate reductase (dmpp), EC 1.17.1.2
   1-hydroxy-2-methyl-2-(E)-butenyl 4-diphosphate + H+ + NADH => Dimethylallyl diphosphate + H2O + NAD+  (cytosol)
   Genes: GCWU000282_RS01870
   MetaNetX MNXR68731

8. 4-hydroxy-3-methylbut-2-enyl diphosphate reductase (NADP), reversible, EC 1.17.1.2
   1-hydroxy-2-methyl-2-(E)-butenyl 4-diphosphate + H+ + NADPH <=> Dimethylallyl diphosphate + H2O + NADP+  (cytosol)
   Genes: GCWU000282_RS01870
   MetaNetX MNXR71767

9. 1-hydroxy-2-methyl-2-(E)-butenyl 4-diphosphate reductase (ipdp), EC 1.17.1.2
   1-hydroxy-2-methyl-2-(E)-butenyl 4-diphosphate + H+ + NADH => H2O + Isopentenyl diphosphate + NAD+  (cytosol)
   Genes: GCWU000282_RS01870
   MetaNetX MNXR55660

10. geranylgeranyltranstransferase, EC 2.5.1.81
   2-trans,6-trans,10-trans-geranylgeranyl diphosphate(3-) + Isopentenyl diphosphate => all-trans-Pentaprenyl diphosphate + Diphosphate  (cytosol)
   Genes: GCWU000282_RS13585
   MetaNetX MNXR71442

11. trans-pentaprenyltranstransferase, EC 2.5.1.90
   Isopentenyl diphosphate + all-trans-Pentaprenyl diphosphate => all-trans-Hexaprenyl diphosphate + Diphosphate  (cytosol)
   Genes: GCWU000282_RS13585
   MetaNetX MNXR74519

12. trans-hexaprenyltranstransferase, EC 2.5.1.30
   all-trans-Hexaprenyl diphosphate + Isopentenyl diphosphate => all-trans-Heptaprenyl diphosphate + Diphosphate  (cytosol)
   Genes: GCWU000282_RS13585 and unknown gene
   MetaNetX MNXR69238

13. all-trans-Heptaprenyltransferase, EC 2.5.1.90
   all-trans-Heptaprenyl diphosphate + Isopentenyl diphosphate => all-trans-Octaprenyl diphosphate + Diphosphate  (cytosol)
   MetaNetX MNXR74518

14. isopentenyl-diphosphateNAD(P)+ oxidoreductase, EC 1.17.1.2
   1-hydroxy-2-methyl-2-(E)-butenyl 4-diphosphate + H+ + NADPH => H2O + Isopentenyl diphosphate + NADP+  (cytosol)
   Genes: GCWU000282_RS01870
   MetaNetX MNXR57060

Genes: GCWU000282_RS09155, GCWU000282_RS01870, GCWU000282_RS01335, GCWU000282_RS03980, GCWU000282_RS13585, GCWU000282_RS01325, GCWU000282_RS04970, GCWU000282_RS00350

Subsystem: Terpenoid backbone biosynthesis